# Sulfur relay system - Solibacillus silvestris StLB046
KEGG pathway siv04122
Organism: Solibacillus silvestris StLB046 (Prokaryotes > Bacteria > Bacilli > Solibacillus)
Genes are placed on KEGG's reference pathway by orthology. The organism may not use every step.
Class: Genetic Information Processing > Folding, sorting and degradation

Interactions and regulation (reference wiring, genes placed by orthology):
* Key: -> activation, -| inhibition, => induced expression, =| repressed expression, --- binding, -+- dissociation, ..> indirect effect, -/- lost interaction, ... state change.
* SSIL_1161 [iscS]/SSIL_1606 [iscS] -> SSIL_2656 [TST]/SSIL_3331 [TST]
* SSIL_1161 [iscS]/SSIL_1606 [iscS] -> yrkI
* SSIL_1161 [iscS]/SSIL_1606 [iscS] -> thiI

Genes:
* SSIL_1607: predicted tRNA(5-methylaminomethyl-2-thiouridylate) methyltransferase [K00566; EC 2.8.1.13]
* SSIL_2656: thiosulfate/3-mercaptopyruvate sulfurtransferase [K01011; EC 2.8.1.1, 2.8.1.2]
* SSIL_3331: thiosulfate/3-mercaptopyruvate sulfurtransferase [K01011; EC 2.8.1.1, 2.8.1.2]
* thiI (SSIL_1162): thiamine biosynthesis ATP pyrophosphatase [K03151; EC 2.8.1.4]
* yrkI (SSIL_1771): predicted redox protein, regulator of disulfide bond formation [K04085; EC 2.8.1.-]
* SSIL_1161: cysteine sulfinate desulfinase/cysteine desulfurase [K04487; EC 2.8.1.7]
* SSIL_1606: cysteine sulfinate desulfinase/cysteine desulfurase [K04487; EC 2.8.1.7]
